# Absiella argi JCM 30884

Carbohydrate-active enzymes of this genome, by CAZy family (locus or protein name [GenBank protein]).
Taxonomy ID: 1671597
Lineage: cellular organisms; Bacteria; Bacillati; Bacillota; Erysipelotrichia; Erysipelotrichales; Erysipelotrichaceae; Absiella
Glycoside Hydrolases (GH) in 46 proteins; GlycosylTransferases (GT) in 28 proteins; Carbohydrate Esterases (CE) in 3 proteins; Carbohydrate-Binding Modules (CBM) in 5 proteins

GH1 (15): Aargi30884_21620 [BBK23259.1]; Aargi30884_22860 (Bgla_6) [BBK23383.1]; Aargi30884_21400 [BBK23237.1]; Aargi30884_17710 [BBK22868.1]; Aargi30884_19340 (Bgla_4) [BBK23031.1]; Aargi30884_19330 (Bgla_3) [BBK23030.1]; Aargi30884_08810 (Bgla_1) [BBK21978.1]; Aargi30884_17620 (Bgla_1) [BBK22859.1]; Aargi30884_17640 (Bgla_2) [BBK22861.1]; Aargi30884_17880 (Bgl2) [BBK22885.1]; Aargi30884_19660 [BBK23063.1]; Aargi30884_17720 (Bgla_2) [BBK22869.1]; Aargi30884_11290 (AscB) [BBK22226.1]; Aargi30884_19650 (Bgla_5) [BBK23062.1]; Aargi30884_17740 [BBK22871.1]
GH3 (1): Aargi30884_17630 [BBK22860.1]
GH4 (1): Aargi30884_17650 (LicH) [BBK22862.1]
GH13 (2): Aargi30884_12090 [BBK22306.1]; Aargi30884_21780 [BBK23275.1]
GH23 (11): Aargi30884_23060 [BBK23403.1]; Aargi30884_03530 [BBK21450.1]; Aargi30884_28700 [BBK23967.1]; Aargi30884_00940 [BBK21191.1]; Aargi30884_17270 [BBK22824.1]; Aargi30884_13760 [BBK22473.1]; Aargi30884_25520 [BBK23649.1]; Aargi30884_15180 [BBK22615.1]; Aargi30884_16500 [BBK22747.1]; Aargi30884_07470 [BBK21844.1]; Aargi30884_01810 [BBK21278.1]
GH25 (3): Aargi30884_27780 [BBK23875.1]; Aargi30884_28080 [BBK23905.1]; Aargi30884_24640 [BBK23561.1]
GH31+CBM32 (1): Aargi30884_28400 [BBK23937.1]
GH36 (1): Aargi30884_11470 [BBK22244.1]
GH77 (1): Aargi30884_12120 (MalA) [BBK22309.1]
GH84 (1): Aargi30884_26520 [BBK23749.1]
GH101+CBM32 (2): Aargi30884_22190 [BBK23316.1]; Aargi30884_10080 [BBK22105.1]
GH112 (2): Aargi30884_25920 (Lnbp_1) [BBK23689.1]; Aargi30884_25970 (Lnbp_2) [BBK23694.1]
GH129 (1): Aargi30884_12290 [BBK22326.1]
GH170 (1): Aargi30884_21690 [BBK23266.1]
GH190 (1): Aargi30884_02170 [BBK21314.1]
GT1 (2): Aargi30884_24170 (CpsF) (fragment) [BBK23514.1]; Aargi30884_24180 (CpsG) (fragment) [BBK23515.1]
GT2 (9): Aargi30884_24190 [BBK23516.1]; Aargi30884_26870 [BBK23784.1]; Aargi30884_26920 [BBK23789.1]; Aargi30884_26980 (YkcG) [BBK23795.1]; Aargi30884_09980 [BBK22095.1]; Aargi30884_21750 [BBK23272.1]; Aargi30884_26930 [BBK23790.1]; Aargi30884_24210 [BBK23518.1]; Aargi30884_20990 [BBK23196.1]
GT4 (5): Aargi30884_24360 [BBK23533.1]; Aargi30884_24220 [BBK23519.1]; Aargi30884_24230 (fragment) [BBK23520.1]; Aargi30884_24380 (RfaG) [BBK23535.1]; Aargi30884_01410 [BBK21238.1]
GT5 (1): Aargi30884_16720 (GlgA) [BBK22769.1]
GT28 (1): Aargi30884_09710 (MurG) [BBK22068.1]
GT35 (1): Aargi30884_27010 [BBK23798.1]
GT51 (3): Aargi30884_23810 (PbpG) [BBK23478.1]; Aargi30884_03230 [BBK21420.1]; Aargi30884_07780 [BBK21875.1]
GT119 (3): Aargi30884_09720 (SpovE) [BBK22069.1]; Aargi30884_21350 (FtsW) [BBK23232.1]; Aargi30884_08230 [BBK21920.1]
GT121 (1): Aargi30884_19710 [BBK23068.1]
GT134 (1): Aargi30884_24390 [BBK23536.1]
GTnc (1): Aargi30884_24370 [BBK23534.1]
CE4 (2): Aargi30884_01330 [BBK21230.1]; Aargi30884_27390 (PdaC) [BBK23836.1]
CE9 (1): Aargi30884_12540 (Nagα-2) [BBK22351.1]
CBM48+GH13 (2): Aargi30884_26820 (GlgB) [BBK23779.1]; Aargi30884_27020 (AmyX) [BBK23799.1]